Nutrient uptake > sulfur assimilation
Vanilla planifolia, MapMan bin assignment (PLAZA 5.0)

Identifier: 25.2
Parent bin: Nutrient uptake
Child terms with annotated genes: Nutrient uptake > sulfur assimilation > sulfate assimilation (10); Nutrient uptake > sulfur assimilation > sulfite detoxification (1)

Nutrient uptake > sulfur assimilation > sulfate assimilation (10):
- HPP92_009489
- HPP92_009543
- HPP92_009587
- HPP92_010202
- HPP92_014232
- HPP92_020970
- HPP92_021296
- HPP92_024852
- HPP92_026493
- HPP92_026605

Nutrient uptake > sulfur assimilation > sulfite detoxification (1):
- HPP92_007003
